Organism: Pichia inconspicua. Proteins placed by automatic annotation (unreviewed entries).

Other members. Genes: CANINC_001285 (A0A4T0X4F6)

Pathway: L-lysine degradation via saccharopine pathway (amino-acid degradation) in Pichia inconspicua.
